Organism: Vitis vinifera
Source: GrapeCyc enzyme list, placed on PMN pathways by enzyme name (computationally predicted pathway/genome database)

Reaction steps:
1. urate + NADH + H+ + dioxygen => (S)-5-hydroxyisourate + NAD+ + H2O (EC 1.14.13.113)
   enzyme: FAD-dependent urate hydroxylase, encoded by Vitvi04g02205, Vitvi04g02210, Vitvi03g00164, Vitvi18g00185
2. (S)-5-hydroxyisourate + H2O => (S)-2-oxo-4-hydroxy-4-carboxy-5-ureidoimidazoline + H+ (EC 3.5.2.17)
   enzyme: 5-hydroxyisourate hydrolase, encoded by Vitvi09g01227
3. H+ + (S)-2-oxo-4-hydroxy-4-carboxy-5-ureidoimidazoline => (S)-(+)-allantoin + CO2 (EC 4.1.1.97)
   enzyme: 5-hydroxy-2-oxo-4-ureido-2,5-dihydro-1H imidazole-5-carboxylate decarboxylase, encoded by Vitvi09g01227

Genes (5): Vitvi04g02205, Vitvi04g02210, Vitvi03g00164, Vitvi18g00185, Vitvi09g01227

Pathway name: urate conversion to allantoin II

Identifier: PWY-7394
Pathway class: Urate Degradation
Linked pathways: (S)-(+)-allantoin -> Allantoin Degradation
Evidence in the reference record: computational

Summary (from the reference record of this pathway):
Summary from MetaCyc:

The purine degradation pathway plays an important role in nitrogen metabolism in most organisms. The final product of de novo purine biosynthesis, IMP, is degraded through sequential enzymatic steps into urate, which contains a high level of nitrogen [PMID 11891236] (see purine nucleotides degradation II (aerobic)). In most organisms, including some bacteria, plants, and certain animals, urate is metabolized via a common pathway, producing the stereospecific form (S)-(+)-allantoin as the final product [PMID 16317038]. Some organisms that are not able to degrade urate include humans, apes, birds and reptiles [PMID 16462750].

It has previously been thought that allantoin is formed from urate in a single step, catalyzed by urate oxidase. However, it is now established that the process involves three different enzymes [PMID 16462750]. In the first step of the pathway urate is oxidized to (S)-5-hydroxyisourate. There are four analogous types of urate hydroxylase enzymes, all of which hydroxylate urate to (S)-5-hydroxyisourate. The first type, encoded by the G-10284 gene, was discovered in Glycine max [PMID 16593585]. The other three types are represented by the HpxO from Klebsiella pneumoniae [PMID 19260710], HpyO from Xanthomonas campestris [PMID 23760935], and PuuD from Agrobacterium tumefaciens [PMID 26349049].

(S)-5-hydroxyisourate is relatively unstable, and indeed decomposes in vitro to yield allantoin. However, this spontaneous reaction is unlikely to be physiologically relevant, because spontaneous decomposition yields racemic allantoin, while organisms contain mostly the (S)-(+)-allantoin enantiomer.

An enzyme that catalyzes the hydrolysis of the N1-C6 bond of (S)-5-hydroxyisourate, forming (S)-2-oxo-4-hydroxy-4-carboxy-5-ureidoimidazoline, has been discovered and isolated from Glycine max [PMID 10567345]. An enzyme that catalyzes the decarboxylation of (S)-2-oxo-4-hydroxy-4-carboxy-5-ureidoimidazoline to (S)-(+)-allantoin was first discovered in mouse [PMID 16462750] and eventually purified from Klebsiella pneumoniae [PMID 20826786].
